Styrene degradation - Azospirillum brasilense Az39
KEGG pathway abq00643
Organism: Azospirillum brasilense Az39 (Prokaryotes > Bacteria > Alphaproteobacteria > Azospirillum)
The steps and any description are KEGG's general ones. This genome's genes are matched to them by orthology.
Class: Metabolism > Xenobiotics biodegradation and metabolism

[Reactions]
  4-Maleylacetoacetate <=> 4-Fumarylacetoacetate (R03181, EC 5.2.1.2). Catalysed by maleylacetoacetate isomerase: ABAZ39_29190.
  Acrylamide => Acrylic acid. Acrylic acid + Ammonia <=> Acrylamide + H2O (R05551, EC 3.5.1.4). Catalysed by amidase: ABAZ39_11745, amiE (ABAZ39_16400), ABAZ39_23975, ABAZ39_25850, ABAZ39_30290.
  2-Phenylacetamide => Phenylacetic acid. 2-Phenylacetamide + H2O <=> Phenylacetic acid + Ammonia (R02540, EC 3.5.1.4). Catalysed by amidase: ABAZ39_11745, amiE, ABAZ39_23975, ABAZ39_25850, ABAZ39_30290.
  Phenylacetonitrile => Phenylacetic acid. Phenylacetonitrile + 2 H2O <=> Phenylacetic acid + Ammonia (R07855, EC 3.5.5.1). Catalysed by nitrilase: ABAZ39_29275.
